Organism: Salaquimonas pukyongi RR3-28, genome GCF_001953055.1 (Alphaproteobacteria); 6 of 8 orthologous groups of one pathway present.

- PlsB, Glycerol-3-phosphate O-acyltransferase (COG2937; EC 2.3.1.15): BVL55_RS09470 (WP_162841484.1, 506 aa)
  sn-glycerol 3-phosphate + an acyl-CoA = a 1-acyl-sn-glycero-3-phosphate + CoA
- PlsC, 1-acyl-sn-glycerol-3-phosphate acyltransferase (COG0204; EC 2.3.1.51): BVL55_RS01060 (WP_075997797.1, 265 aa), BVL55_RS11310 (WP_075996983.1, 263 aa), BVL55_RS15115 (WP_075997594.1, 260 aa)
  a 1-acyl-sn-glycero-3-phosphate + an acyl-CoA = a 1,2-diacyl-sn-glycero-3-phosphate + CoA
- CdsA, CDP-diglyceride synthetase (COG0575; EC 2.7.7.41): BVL55_RS07725 (WP_075996397.1, 291 aa)
  a 1,2-diacyl-sn-glycero-3-phosphate + CTP + H(+) = a CDP-1,2-diacyl-sn-glycerol + diphosphate
- Psd, Phosphatidylserine decarboxylase (COG0688; EC 4.1.1.65): BVL55_RS04940 (WP_075995982.1, 232 aa)
  a 1,2-diacyl-sn-glycero-3-phospho-L-serine + H(+) = a 1,2-diacyl-sn-glycero-3-phosphoethanolamine + CO2
- PgsA, Phosphatidylglycerophosphate synthase (COG0558; EC 2.7.8.5): BVL55_RS02015 (WP_075995503.1, 203 aa), BVL55_RS05190 (WP_075997921.1, 202 aa)
  a CDP-1,2-diacyl-sn-glycerol + sn-glycerol 3-phosphate = a 1,2-diacyl-sn-glycero-3-phospho-(1'-sn-glycero-3'-phosphate) + CMP + H(+)
- PgpB, Membrane-associated phospholipid phosphatase (COG0671; EC 3.1.3.27): BVL55_RS09350 (WP_075996667.1, 284 aa)
  a 1,2-diacyl-sn-glycero-3-phospho-(1'-sn-glycero-3'-phosphate) + H2O = a 1,2-diacyl-sn-glycero-3-phospho-(1'-sn-glycerol) + phosphate
Not found in this genome: Cls (COG1502), PgpA (COG1267)

Pathway or system: Phospholipid biosynthesis.
